Tyrosine metabolism in Bacteroides fragilis ERR2221268
Subsystem of AGORA2 Bacteroides fragilis ERR2221268, a genome-scale metabolic model of Bacteroides fragilis ERR2221268, version 2.01. It holds 5 reactions and 8 genes.

reaction | equation | compartment | EC | gene rule | PMID
phenylacetate-CoA ligase (hydroxyphenylacetate) | 4-hydroxyphenylacetate + ATP + CoA <=> AMP + 4-Hydroxyphenylacetyl-CoA + Diphosphate | cytosol | 6.2.1.- | - | -
indolepyruvate ferredoxin oxidoreductase (hydroxyphenylpyvurate) | 3-(4-hydroxyphenyl)pyruvate + CoA + Oxidized ferredoxin + H+ <=> CO2 + Reduced ferredoxin + 4-Hydroxyphenylacetyl-CoA | cytosol | 1.2.7.8 | - | -
prephenate dehydrogenase | NAD+ + Prephenate => 3-(4-hydroxyphenyl)pyruvate + CO2 + NADH | cytosol | 1.3.1.12 | ERR2221268.contigs.RAST.CDS.322 | -
Tyrosine Transaminase | 2-Oxoglutarate + L-tyrosine <=> 3-(4-hydroxyphenyl)pyruvate + L-glutamate | cytosol | 2.6.1.1, 2.6.1.5, 2.6.1.57, 2.6.1.9 | (ERR2221268.contigs.RAST.CDS.324 or ERR2221268.contigs.RAST.CDS.2953 or ERR2221268.contigs.RAST.CDS.4962 or ERR2221268.contigs.RAST.CDS.1546 or ERR2221268.contigs.RAST.CDS.2255) or ERR2221268.contigs.RAST.CDS.324 or ((ERR2221268.contigs.RAST.CDS.2209 or ERR2221268.contigs.RAST.CDS.2520) and unknown gene) | -
PrephenateNADP+ oxidoreductase(decarboxylating) | NADP+ + Prephenate => 3-(4-hydroxyphenyl)pyruvate + CO2 + NADPH | cytosol | 1.3.1.13 | ERR2221268.contigs.RAST.CDS.322 | -

Genes: ERR2221268.contigs.RAST.CDS.322, ERR2221268.contigs.RAST.CDS.324, ERR2221268.contigs.RAST.CDS.2953, ERR2221268.contigs.RAST.CDS.4962, ERR2221268.contigs.RAST.CDS.1546, ERR2221268.contigs.RAST.CDS.2255, ERR2221268.contigs.RAST.CDS.2209, ERR2221268.contigs.RAST.CDS.2520